Riboflavin metabolism - Flavobacterium davisii
KEGG pathway fdv00740
Organism: Flavobacterium davisii (Prokaryotes > Bacteria > Bacteroidota > Flavobacterium)
Genes are placed on KEGG's reference pathway by orthology. The organism may not use every step.
Only part of this genome's gene assignments is listed here.
Class: Metabolism > Metabolism of cofactors and vitamins

Reactions
* Reduced FMN => Dimethylbenzimidazole. Reduced FMN + Oxygen <=> Dimethylbenzimidazole + D-Erythrose 4-phosphate + H2O (R09083, EC 1.13.11.79). Catalysed by 5,6-dimethylbenzimidazole synthase: bluB (JJC05_15015).
